UMP biosynthesis via de novo pathway in Bombycilla garrulus

Class: Pyrimidine metabolism. Proteins placed by automatic annotation (unreviewed entries).

Sub-pathway: orotate from (S)-dihydroorotate (quinone route)
Step 1 of 1: dihydroorotate dehydrogenase (quinone) (EC 1.3.5.2). Genes: Dhodh (BOMGAR_R11020, A0A7L1MSP8)
  (S)-dihydroorotate + a quinone = orotate + a quinol [RHEA:30187]

Sub-pathway: UMP from orotate
Step 2 of 2: orotidine-5'-phosphate decarboxylase (EC 4.1.1.23); orotate phosphoribosyltransferase (EC 2.4.2.10). Genes: Umps (BOMGAR_R01705, A0A7L1MER7)
  orotidine 5'-phosphate + H(+) = UMP + CO2 [RHEA:11596]
  orotidine 5'-phosphate + diphosphate = orotate + 5-phospho-alpha-D-ribose 1-diphosphate [RHEA:10380]
